Organism: Bactrocera dorsalis. Proteins placed by automatic annotation (unreviewed entries).

Member: alpha-1,3-mannosyl-glycoprotein 2-beta-N-acetylglucosaminyltransferase (EC 2.4.1.101). Genes: LOC105225343 (A0A034VWK4)
  N(4)-(alpha-D-Man-(1->3)-[alpha-D-Man-(1->3)-[alpha-D-Man-(1->6)]-alpha-D-Man-(1->6)]-beta-D-Man-(1->4)-beta-D-GlcNAc-(1->4)-beta-D-GlcNAc)-L-asparaginyl-[protein] (N-glucan mannose isomer 5A1,2) + UDP-N-acetyl-alpha-D-glucosamine = N(4)-{beta-D-GlcNAc-(1->2)-alpha-D-Man-(1->3)-[alpha-D-Man-(1->3)-[alpha-D-Man-(1->6)]-alpha-D-Man-(1->6)]-beta-D-Man-(1->4)-beta-D-GlcNAc-(1->4)-beta-D-GlcNAc}-L-asparaginyl-[protein] + UDP + H(+) [RHEA:11456]
Member: alpha-1,6-mannosyl-glycoprotein 2-beta-N-acetylglucosaminyltransferase (EC 2.4.1.143). Genes: LOC105225767 (A0A6J0RL26)
  an N(4)-{beta-D-GlcNAc-(1->2)-alpha-D-Man-(1->3)-[alpha-D-Man-(1->6)]-beta-D-Man-(1->4)-beta-D-GlcNAc-(1->4)-beta-D-GlcNAc}-L-asparaginyl-[protein] + UDP-N-acetyl-alpha-D-glucosamine = N(4)-{beta-D-GlcNAc-(1->2)-alpha-D-Man-(1->3)-[beta-D-GlcNAc-(1->2)-alpha-D-Man-(1->6)]-beta-D-Man-(1->4)-beta-D-GlcNAc-(1->4)-beta-D-GlcNAc}-L-asparaginyl-[protein] + UDP + H(+) [RHEA:12941]
Member: glycoprotein 6-alpha-L-fucosyltransferase (EC 2.4.1.68). Genes: LOC105230398 (A0A9B2H3Z2)
  N(4)-{beta-D-GlcNAc-(1->2)-alpha-D-Man-(1->3)-[beta-D-GlcNAc-(1->2)-alpha-D-Man-(1->6)]-beta-D-Man-(1->4)-beta-D-GlcNAc-(1->4)-beta-D-GlcNAc}-L-asparaginyl-[protein] + GDP-beta-L-fucose = an N(4)-{beta-D-GlcNAc-(1->2)-alpha-D-Man-(1->3)-[beta-D-GlcNAc-(1->2)-alpha-D-Man-(1->6)]-beta-D-Man-(1->4)-beta-D-GlcNAc-(1->4)-[alpha-L-Fuc-(1->6)]-beta-D-GlcNAc}-L-asparaginyl-[protein] + GDP + H(+) [RHEA:12985]
Member: UDP-N-acetylglucosamine--dolichyl-phosphate N-acetylglucosaminephosphotransferase (EC 2.7.8.15). Genes: LOC105223889 (A0A6I9URN0)
  a di-trans,poly-cis-dolichyl phosphate + UDP-N-acetyl-alpha-D-glucosamine = an N-acetyl-alpha-D-glucosaminyl-diphospho-di-trans,poly-cis-dolichol + UMP [RHEA:13289]
Member: dolichyl-phosphate-mannose--protein mannosyltransferase (EC 2.4.1.109). Genes: LOC105225775 (A0A6I9V294)
  a di-trans,poly-cis-dolichyl beta-D-mannosyl phosphate + L-seryl-[protein] = 3-O-(alpha-D-mannosyl)-L-seryl-[protein] + a di-trans,poly-cis-dolichyl phosphate + H(+) [RHEA:17377]
  a di-trans,poly-cis-dolichyl beta-D-mannosyl phosphate + L-threonyl-[protein] = 3-O-(alpha-D-mannosyl)-L-threonyl-[protein] + a di-trans,poly-cis-dolichyl phosphate + H(+) [RHEA:53396]
Member: dolichyl-phosphate beta-D-mannosyltransferase (EC 2.4.1.83). Genes: LOC105232327 (A0A6I9VG69)
  a di-trans,poly-cis-dolichyl phosphate + GDP-alpha-D-mannose = a di-trans,poly-cis-dolichyl beta-D-mannosyl phosphate + GDP [RHEA:21184]
Member: dolichyl-diphosphooligosaccharide--protein glycotransferase (EC 2.4.99.18). Genes: LOC105224362 (A0A034VB92)
  a di-trans,poly-cis-dolichyl diphosphooligosaccharide + L-asparaginyl-[protein] = N(4)-(oligosaccharide-(1->4)-N-acetyl-beta-D-glucosaminyl-(1->4)-N-acetyl-beta-D-glucosaminyl)-L-asparaginyl-[protein] + a di-trans,poly-cis-dolichyl diphosphate + H(+) [RHEA:22980]
Member: galactosylgalactosylxylosylprotein 3-beta-glucuronosyltransferase (EC 2.4.1.135). Genes: LOC105234204 (A0A034W377), LOC105229456 (A0A6I9VEC8)
  3-O-(beta-D-galactosyl-(1->3)-beta-D-galactosyl-(1->4)-beta-D-xylosyl)-L-seryl-[protein] + UDP-alpha-D-glucuronate = 3-O-(beta-D-GlcA-(1->3)-beta-D-Gal-(1->3)-beta-D-Gal-(1->4)-beta-D-Xyl)-L-seryl-[protein] + UDP + H(+) [RHEA:24168]
Member: GDP-Man:Man1GlcNAc2-PP-dolichol alpha-1,3-mannosyltransferase (EC 2.4.1.132); GDP-Man:Man2GlcNAc2-PP-dolichol alpha-1,6-mannosyltransferase (EC 2.4.1.257). Genes: LOC115065705 (A0A034W2Z1)
  a beta-D-Man-(1->4)-beta-D-GlcNAc-(1->4)-alpha-D-GlcNAc-diphospho-di-trans,poly-cis-dolichol + GDP-alpha-D-mannose = an alpha-D-Man-(1->3)-beta-D-Man-(1->4)-beta-D-GlcNAc-(1->4)-alpha-D-GlcNAc-diphospho-di-trans,poly-cis-dolichol + GDP + H(+) [RHEA:29515]
  an alpha-D-Man-(1->3)-beta-D-Man-(1->4)-beta-D-GlcNAc-(1->4)-alpha-D-GlcNAc-diphospho-di-trans,poly-cis-dolichol + GDP-alpha-D-mannose = an alpha-D-Man-(1->3)-[alpha-D-Man-(1->6)]-beta-D-Man-(1->4)-beta-D-GlcNAc-(1->4)-alpha-D-GlcNAc-diphospho-di-trans,poly-cis-dolichol + GDP + H(+) [RHEA:29519]
Member: GDP-Man:Man3GlcNAc2-PP-dolichol alpha-1,2-mannosyltransferase (EC 2.4.1.131). Genes: LOC105233977 (A0A034WRX4)
  an alpha-D-Man-(1->3)-[alpha-D-Man-(1->6)]-beta-D-Man-(1->4)-beta-D-GlcNAc-(1->4)-alpha-D-GlcNAc-diphospho-di-trans,poly-cis-dolichol + 2 GDP-alpha-D-mannose = an alpha-D-Man-(1->2)-alpha-D-Man-(1->2)-alpha-D-Man-(1->3)-[alpha-D-Man-(1->6)]-beta-D-Man-(1->4)-beta-D-GlcNAc-(1->4)-alpha-D-GlcNAc-diphospho-di-trans,poly-cis-dolichol + 2 GDP + 2 H(+) [RHEA:29523]
Member: dolichyl-P-Man:Man7GlcNAc2-PP-dolichol alpha-1,6-mannosyltransferase (EC 2.4.1.260). Genes: LOC105231065 (A0A6I9W1B8)
  an alpha-D-Man-(1->2)-alpha-D-Man-(1->2)-alpha-D-Man-(1->3)-[alpha-D-Man-(1->2)-alpha-D-Man-(1->3)-alpha-D-Man-(1->6)]-beta-D-Man-(1->4)-beta-D-GlcNAc-(1->4)-alpha-D-GlcNAc-diphospho-di-trans,poly-cis-dolichol + a di-trans,poly-cis-dolichyl beta-D-mannosyl phosphate = an alpha-D-Man-(1->2)-alpha-D-Man-(1->2)-alpha-D-Man-(1->3)-[alpha-D-Man-(1->2)-alpha-D-Man-(1->3)-[alpha-D-Man-(1->6)]-alpha-D-Man-(1->6)]-beta-D-Man-(1->4)-beta-D-GlcNAc-(1->4)-alpha-D-GlcNAc-diphospho-di-trans,poly-cis-dolichol + a di-trans,poly-cis-dolichyl phosphate + H(+) [RHEA:29535]
Member. Genes: LOC105228140 (A0A6I9VA41)
  3-O-[beta-D-Xyl-(1->4)-Rib-ol-P-Rib-ol-P-3-beta-D-GalNAc-(1->3)-beta-D-GlcNAc-(1->4)-(O-6-P-alpha-D-Man)]-Thr-[protein] + UDP-alpha-D-glucuronate = 3-O-[beta-D-GlcA-(1->3)-beta-D-Xyl-(1->4)-Rib-ol-P-Rib-ol-P-3-beta-D-GalNAc-(1->3)-beta-D-GlcNAc-(1->4)-(O-6-P-alpha-D-Man)]-Thr-[protein] + UDP + H(+) [RHEA:46860]
Member: ditrans,polycis-polyprenyl diphosphate synthase [(2E,6E)-farnesyl diphosphate specific] (EC 2.5.1.87). Genes: LOC105233752 (A0A6I9VKB1)
  n isopentenyl diphosphate + (2E,6E)-farnesyl diphosphate = a di-trans,poly-cis-polyprenyl diphosphate + n diphosphate [RHEA:53008]
Member: dolichyl-phosphate-mannose--protein mannosyltransferase (EC 2.4.1.109). Genes: LOC105225775 (A0A6I9V2P3)
  a di-trans,poly-cis-dolichyl beta-D-mannosyl phosphate + L-threonyl-[protein] = 3-O-(alpha-D-mannosyl)-L-threonyl-[protein] + a di-trans,poly-cis-dolichyl phosphate + H(+) [RHEA:53396]
  a di-trans,poly-cis-dolichyl beta-D-mannosyl phosphate + L-seryl-[protein] = 3-O-(alpha-D-mannosyl)-L-seryl-[protein] + a di-trans,poly-cis-dolichyl phosphate + H(+) [RHEA:17377]
Member. Genes: LOC105224257 (A0A034W5E6)
  N(4)-(alpha-D-Man-(1->2)-alpha-D-Man-(1->2)-alpha-D-Man-(1->3)-[alpha-D-Man-(1->2)-alpha-D-Man-(1->3)-[alpha-D-Man-(1->2)-alpha-D-Man-(1->6)]-alpha-D-Man-(1->6)]-beta-D-Man-(1->4)-beta-D-GlcNAc-(1->4)-beta-D-GlcNAc)-L-asparaginyl-[protein] (N-glucan mannose isomer 9A1,2,3B1,2,3) + UDP-alpha-D-glucose = N(4)-(alpha-D-Glc-(1->3)-alpha-D-Man-(1->2)-alpha-D-Man-(1->2)-alpha-D-Man-(1->3)-[alpha-D-Man-(1->2)-alpha-D-Man-(1->3)-[alpha-D-Man-(1->2)-alpha-D-Man-(1->6)]-alpha-D-Man-(1->6)]-beta-D-Man-(1->4)-beta-D-GlcNAc-(1->4)-beta-D-GlcNAc)-L-asparaginyl-[protein] + UDP + H(+) [RHEA:61304]
Member: peptide-O-fucosyltransferase (EC 2.4.1.221). Genes: LOC105228445 (A0A6I9VB50)
  L-seryl-[protein] + GDP-beta-L-fucose = 3-O-(alpha-L-fucosyl)-L-seryl-[protein] + GDP + H(+) [RHEA:63644]
  L-threonyl-[protein] + GDP-beta-L-fucose = 3-O-(alpha-L-fucosyl)-L-threonyl-[protein] + GDP + H(+) [RHEA:70491]
Member: polyprenal reductase (EC 1.3.1.94). Genes: LOC105223089 (A0A6I9UNZ3)
  a di-trans,poly-cis-dolichal + NADP(+) = a di-trans,poly-cis-polyprenal + NADPH + H(+) [RHEA:80727]
Other members. Genes: LOC105224641 (A0A034VN53), LOC105226964 (A0A034VVC5), LOC105224387 (A0A6I9UT76), LOC105222757 (A0A6I9UU05), LOC105225673 (A0A6I9UWW4), LOC105224313 (A0A6I9UY62), LOC105223644 (A0A6I9UYA8), LOC105223971 (A0A6I9UZD9), LOC105225146 (A0A6I9V0F8), LOC105227182 (A0A6I9V0Z7), LOC105225386 (A0A6I9V2X2), LOC105225674 (A0A6I9V3P7), LOC105226449 (A0A6I9V3Q1), LOC105228738 (A0A6I9V5K6), LOC105229590 (A0A6I9V820), LOC105230265 (A0A6I9V9X7), LOC105230324 (A0A6I9VA39), LOC105228859 (A0A6I9VAG2), LOC105229896 (A0A6I9VDB0), LOC105229249 (A0A6I9VDI4), LOC105230695 (A0A6I9VFN6), LOC105232417 (A0A6I9VGE5), LOC105226423 (A0A6I9VJ49), LOC105233566 (A0A6I9VN64), LOC105233760 (A0A6I9VR13), LOC109579495 (A0A6J0RGS5), LOC109580077 (A0A8N4KZK0), LOC105225030 (A0A8N4L3D4), LOC105229056 (A0A8N4L7K0)

Pathway: protein glycosylation (protein modification) in Bactrocera dorsalis.
